Organism: Thalassorhabdomicrobium marinisediminis. Proteins placed by automatic annotation (unreviewed entries).

Sub-pathway: N-formimidoyl-L-glutamate from L-histidine
Step 1 of 3: histidine ammonia-lyase (EC 4.3.1.3). Genes: hutH (DC363_01235, A0A2T7G180)
  L-histidine = trans-urocanate + NH4(+) [RHEA:21232]
Step 2 of 3: urocanate hydratase (EC 4.2.1.49). Genes: hutU (DC363_01225, A0A2T7G183)
  4-imidazolone-5-propanoate = trans-urocanate + H2O [RHEA:13101]
Step 3 of 3: imidazolonepropionase (EC 3.5.2.7). Genes: hutI (DC363_01240, A0A2T7G161)
  4-imidazolone-5-propanoate + H2O = N-formimidoyl-L-glutamate [RHEA:23660]

Pathway: L-histidine degradation into L-glutamate (amino-acid degradation) in Thalassorhabdomicrobium marinisediminis.
